MapMan bin: Chromatin organisation > post-translational histone modification > histone acetylation > NuA4 histone acetyltransferase complex > module shared with NuA4/SWR1 complexes > component YAF9
Species: Lolium perenne
Database: MapMan bin assignment (PLAZA 5.0)
Identifier: 12.3.1.1.5.2
Parent bin: Chromatin organisation > post-translational histone modification > histone acetylation > NuA4 histone acetyltransferase complex > module shared with NuA4/SWR1 complexes

Genes assigned to this bin (1):
- V3.Lp_chr7_0.1G712
